Organism: Fluviibacter phosphoraccumulans. Proteins placed by automatic annotation (unreviewed entries).

Sub-pathway: UDP from UMP (UMPK route)
Step 1 of 1: UMP kinase (EC 2.7.4.22). Genes: pyrH (ICHIAU1_18730, A0A679I9K9)
  UMP + ATP = UDP + ADP [RHEA:24400]

Sub-pathway: CTP from UDP
Step 2 of 2: CTP synthase (glutamine hydrolyzing) (EC 6.3.4.2). Genes: pyrG (ICHIAU1_17950, A0A679HV88)
  UTP + L-glutamine + ATP + H2O = CTP + L-glutamate + ADP + phosphate + 2 H(+) [RHEA:26426]
  UTP + NH4(+) + ATP = CTP + ADP + phosphate + 2 H(+) [RHEA:16597]
  L-glutamine + H2O = L-glutamate + NH4(+) [RHEA:15889]

Pathway: CTP biosynthesis via de novo pathway (pyrimidine metabolism) in Fluviibacter phosphoraccumulans.
